# Novobiocin biosynthesis - Enterobacter asburiae L1
KEGG pathway eau00401
Organism: Enterobacter asburiae L1 (Prokaryotes > Bacteria > Enterobacteria > Enterobacter)
Projected from a reference pathway through KEGG orthologs, so not all of it need apply to this organism.
Class: Metabolism > Biosynthesis of other secondary metabolites

Reactions
- L-Tyrosine <=> 3-(4-Hydroxyphenyl)pyruvate. L-Tyrosine + 2-Oxoglutarate <=> 3-(4-Hydroxyphenyl)pyruvate + L-Glutamate (R00734, EC 2.6.1.1, 2.6.1.57, 2.6.1.9). Catalysed by aspartate aminotransferase: DI57_11150; histidinol-phosphate aminotransferase: DI57_04730; aromatic-amino-acid transaminase: DI57_16965.
- Prephenate => 3-(4-Hydroxyphenyl)pyruvate. Prephenate + NAD+ <=> 3-(4-Hydroxyphenyl)pyruvate + CO2 + NADH + H+ (R01728, EC 1.3.1.12). Catalysed by chorismate mutase / prephenate dehydrogenase: tyrA (DI57_02400).
